Purine nucleoside salvage in Cairina moschata

Class: Purine metabolism. Proteins placed by automatic annotation (unreviewed entries).

Member: purine-nucleoside phosphorylase (EC 2.4.2.1). Genes: ENSCMMG00000012553.1 (A0A8C3CJT7)
  inosine + phosphate = alpha-D-ribose 1-phosphate + hypoxanthine [RHEA:27646]
  guanosine + phosphate = alpha-D-ribose 1-phosphate + guanine [RHEA:13233]
  2'-deoxyinosine + phosphate = 2-deoxy-alpha-D-ribose 1-phosphate + hypoxanthine [RHEA:27750]
  2'-deoxyguanosine + phosphate = 2-deoxy-alpha-D-ribose 1-phosphate + guanine [RHEA:27738]
